A KEGG organism pathway
Organism: Quercus lobata (valley oak) (Eukaryotes > Plants > Eudicots > Beech family)
Derived from the reference map by orthology, which does not show that the pathway is active here.
Only part of this genome's gene assignments is listed here.

Reactions
- Crotonoyl-CoA => (S)-3-Hydroxybutanoyl-CoA. (S)-3-Hydroxybutanoyl-CoA <=> Crotonoyl-CoA + H2O (R03026, EC 4.2.1.17). Catalysed by enoyl-CoA hydratase: ECHIA (115993583).
- Acetoacetyl-CoA => Acetyl-CoA. 2 Acetyl-CoA <=> CoA + Acetoacetyl-CoA (R00238, EC 2.3.1.9). Catalysed by acetyl-CoA C-acetyltransferase: 115987262, AACT1 (115992125).
- Delta1-Piperideine-2-carboxylate => L-Pipecolate. L-Pipecolate + NADP+ <=> Delta1-Piperideine-2-carboxylate + NADPH + H+ (R02203, EC 1.5.1.1). Catalysed by 1-piperideine-2-carboxylate/1-pyrroline-2-carboxylate reductase [NAD(P)H]: 115960323.
- 2-Oxoadipate => (R)-2-Hydroxyglutarate. 2-Oxoadipate + Oxygen <=> (R)-2-Hydroxyglutarate + CO2 (R13011, EC 1.13.11.93). Catalysed by 2-oxoadipate dioxygenase/decarboxylase: 115982896.
- L-Lysine => N6-(L-1,3-Dicarboxypropyl)-L-lysine. N6-(L-1,3-Dicarboxypropyl)-L-lysine + NADP+ + H2O <=> L-Lysine + 2-Oxoglutarate + NADPH + H+ (R00716, EC 1.5.1.8). Catalysed by alpha-aminoadipic semialdehyde synthase: 115969174.
- N6-(L-1,3-Dicarboxypropyl)-L-lysine <=> L-2-Aminoadipate 6-semialdehyde. N6-(L-1,3-Dicarboxypropyl)-L-lysine + NAD+ + H2O <=> L-Glutamate + L-2-Aminoadipate 6-semialdehyde + NADH + H+ (R02313, EC 1.5.1.9). Catalysed by alpha-aminoadipic semialdehyde synthase: 115969174.
- L-2-Aminoadipate 6-semialdehyde => L-2-Aminoadipate. L-2-Aminoadipate 6-semialdehyde + NAD+ + H2O <=> L-2-Aminoadipate + NADH + H+ (R03102, EC 1.2.1.31). Catalysed by aldehyde dehydrogenase family 7 member A1: ALDH7B4 (115968409).
- L-2-Aminoadipate 6-semialdehyde => L-2-Aminoadipate. L-2-Aminoadipate 6-semialdehyde + NADP+ + H2O <=> L-2-Aminoadipate + NADPH + H+ (R03103, EC 1.2.1.31). Catalysed by aldehyde dehydrogenase family 7 member A1: ALDH7B4.
- [Dihydrolipoyllysine-residue succinyltransferase] S-glutaryldihydrolipoyllysine => Glutaryl-CoA. Glutaryl-CoA + Enzyme N6-(dihydrolipoyl)lysine <=> CoA + [Dihydrolipoyllysine-residue succinyltransferase] S-glutaryldihydrolipoyllysine (R02571, EC 2.3.1.61). Catalysed by 2-oxoglutarate dehydrogenase E2 component (dihydrolipoamide succinyltransferase): 115954658, 115957357, 115965297, 115992290.
- Enzyme N6-(dihydrolipoyl)lysine => Enzyme N6-(lipoyl)lysine. Enzyme N6-(dihydrolipoyl)lysine + NAD+ <=> Enzyme N6-(lipoyl)lysine + NADH + H+ (R07618, EC 1.8.1.4). Catalysed by dihydrolipoyl dehydrogenase: MTLPD1 (115994747), 115994938.
- Delta1-Piperideine-2-carboxylate => L-Pipecolate. L-Pipecolate + NAD+ <=> Delta1-Piperideine-2-carboxylate + NADH + H+ (R02201, EC 1.5.1.1). Catalysed by 1-piperideine-2-carboxylate/1-pyrroline-2-carboxylate reductase [NAD(P)H]: 115960323.
- L-Pipecolate => (S)-2,3,4,5-Tetrahydropyridine-2-carboxylate. L-Pipecolate + Oxygen <=> (S)-2,3,4,5-Tetrahydropyridine-2-carboxylate + Hydrogen peroxide (R02204, EC 1.5.3.7). Catalysed by sarcosine oxidase / L-pipecolate oxidase: 115969805, 115970087.
- Protein lysine => Protein N6-methyl-L-lysine. Protein lysine + S-Adenosyl-L-methionine <=> Protein N6-methyl-L-lysine + S-Adenosyl-L-homocysteine (R03875, EC 2.1.1.354, 2.1.1.355, 2.1.1.356, 2.1.1.357, 2.1.1.368, 2.1.1.369, 2.1.1.60). Catalysed by [histone H3]-lysine9 N-trimethyltransferase EHMT: 115971226, SUVH4 (115976353), 115981080, SUVH9 (115994278); [histone H3]-lysine4/36 N-trimethyltransferase SMYD: SDG37 (115959571); [histone H3]-lysine27 N-trimethyltransferase EZH2: SWN (115972544); [histone H3]-lysine36 N-dimethyltransferase SETMAR: 115970399, 115977244; calmodulin-lysine N-methyltransferase: 115950945, 115951017, 115969508; [histone H3]-lysine4 N-trimethyltransferase ATXR3: SDG2 (115955479); [histone H3]-lysine9 N-dimethyltransferase: 115952730, 115983974; [histone H3]-lysine27 N-methyltransferase: ATXR6 (115960479), ATXR5 (115993965).
- Protein N6-methyl-L-lysine => Protein N6,N6-dimethyl-L-lysine. S-Adenosyl-L-methionine + Protein N6-methyl-L-lysine <=> S-Adenosyl-L-homocysteine + Protein N6,N6-dimethyl-L-lysine (R04866, EC 2.1.1.354, 2.1.1.355, 2.1.1.356, 2.1.1.357, 2.1.1.368, 2.1.1.60). Catalysed by [histone H3]-lysine9 N-trimethyltransferase EHMT: 115971226, SUVH4, 115981080, SUVH9; [histone H3]-lysine4/36 N-trimethyltransferase SMYD: SDG37; [histone H3]-lysine27 N-trimethyltransferase EZH2: SWN; [histone H3]-lysine36 N-dimethyltransferase SETMAR: 115970399, 115977244; calmodulin-lysine N-methyltransferase: 115950945, 115951017, 115969508; [histone H3]-lysine4 N-trimethyltransferase ATXR3: SDG2; [histone H3]-lysine9 N-dimethyltransferase: 115952730, 115983974.
- Protein N6,N6-dimethyl-L-lysine => Protein N6,N6,N6-trimethyl-L-lysine. S-Adenosyl-L-methionine + Protein N6,N6-dimethyl-L-lysine <=> S-Adenosyl-L-homocysteine + Protein N6,N6,N6-trimethyl-L-lysine (R04867, EC 2.1.1.354, 2.1.1.355, 2.1.1.356, 2.1.1.60). Catalysed by [histone H3]-lysine9 N-trimethyltransferase EHMT: 115971226, SUVH4, 115981080, SUVH9; [histone H3]-lysine4/36 N-trimethyltransferase SMYD: SDG37; [histone H3]-lysine27 N-trimethyltransferase EZH2: SWN; calmodulin-lysine N-methyltransferase: 115950945, 115951017, 115969508; [histone H3]-lysine4 N-trimethyltransferase ATXR3: SDG2.
- 4-Trimethylammoniobutanal => 4-Trimethylammoniobutanoate. 4-Trimethylammoniobutanal + NAD+ + H2O <=> 4-Trimethylammoniobutanoate + NADH + H+ (R03283, EC 1.2.1.3). Catalysed by aldehyde dehydrogenase (NAD+): ALDH3H1 (115960009), 115963329, 115963473, 115975559, 115975571, 115975597, 115975614, 115976689, 115979437, 115979478, 115982666, ALDH3F1 (115994983), ALDH22A1 (115995087); aldehyde dehydrogenase family 7 member A1: ALDH7B4.

Name of this pathway: Lysine degradation - Quercus lobata (valley oak)
KEGG pathway qlo00310
Class: Metabolism > Amino acid metabolism
